EMBL GEMs Citreimonas salinaria DSM 26880: Nitrogen metabolism
Organism: Citreimonas salinaria DSM 26880
6 reactions and 7 genes.
The model file names no subsystems; reactions are grouped by the subsystem or pathway that their identifiers have in BiGG, VMH, KEGG or MetaCyc, so a group may be only a fragment of its pathway.

1. Allantoinase, EC 3.5.2.5
   Allantoin + H2O -> Allantoate + H+  (cytosol)
   Genes: WP_089881259.1

2. Cyanate aminohydrolase, EC 4.2.1.104
   Cyanate + 3 H+ + Bicarbonate -> 2 CO2 + Ammonium  (cytosol)
   Genes: WP_089883603.1

3. L-glutamate ferredoxin oxidoreductase, EC 1.4.7.1
   2-Oxoglutarate + L-Glutamine + 2 H+ + 2 Reduced ferredoxin -> 2 L-Glutamate + 2 Oxidized ferredoxin  (cytosol)
   Genes: WP_089881303.1

4. GLYCL 2, EC 2.1.2.10
   CO2 + 5,10-Methylenetetrahydrofolate + Nicotinamide adenine dinucleotide - reduced + Ammonium -> Glycine + Nicotinamide adenine dinucleotide + 5,6,7,8-Tetrahydrofolate  (cytosol)
   Genes: WP_089878006.1 or WP_089883766.1

5. Carboxylic acid dissociation
   CO2 + H2O <-> Carbonic acid  (cytosol)
   Genes: WP_089878544.1

6. Ureidoglycolate hydrolase, EC 3.5.3.19
   2 H+ + H2O + (-)-Ureidoglycolate -> CO2 + Glyoxylate + 2 Ammonium  (cytosol)
   Genes: WP_089881256.1